SLC35E2A
Organism: Homo sapiens
Evidence: text mining, prediction, high-throughput screens or automatic expansion of pathway diagrams; not curated as such by hand
Identifier: P0CK97
Protein name: Solute carrier family 35 member E2A

Text-mined or predicted regulation:
1. Transcription factors without a cited paper, each regulates transcription of SLC35E2A: CEBPA, STAT1, TFAP2C [PAZAR, DoRothEA confidence D]; EP300, JUND [ENCODE-proximal]; SIX5 [ENCODE-proximal, ReMap, DoRothEA confidence D]